Pathway: Fatty acid biosynthesis - Paraconexibacter sp. AEG42_29
KEGG pathway parq00061
Organism: Paraconexibacter sp. AEG42_29 (Prokaryotes > Bacteria > Actinomycetota > Paraconexibacter)
Projected from a reference pathway through KEGG orthologs, so not all of it need apply to this organism.
Only part of this genome's gene assignments is listed here.
Class: Metabolism > Lipid metabolism

[Fatty acid biosynthesis, elongation (module M00083, complete in this genome)]
Step 1: Acetyl-[acyl-carrier protein] + Malonyl-[acyl-carrier protein] => Acetoacetyl-[acp]. Acetyl-[acyl-carrier protein] + Malonyl-[acyl-carrier protein] <=> Acetoacetyl-[acp] + CO2 + Acyl-carrier protein (R04355, EC 2.3.1.179). Catalysed by 3-oxoacyl-[acyl-carrier-protein] synthase II: fabF (DSM112329_04449).
Step 2: Acetoacetyl-[acp] <=> (3R)-3-Hydroxybutanoyl-[acyl-carrier protein]. (3R)-3-Hydroxybutanoyl-[acyl-carrier protein] + NADP+ <=> Acetoacetyl-[acp] + NADPH + H+ (R04533, EC 1.1.1.100). Catalysed by 3-oxoacyl-[acyl-carrier protein] reductase: DSM112329_01252.
Step 3: (3R)-3-Hydroxybutanoyl-[acyl-carrier protein] <=> But-2-enoyl-[acyl-carrier protein]. Reaction R04428.
Step 4: But-2-enoyl-[acyl-carrier protein] <=> Butyryl-[acp]. Reaction R04429 or R04430.
Step 5: Butyryl-[acp] + Malonyl-[acyl-carrier protein] => 3-Oxohexanoyl-[acp]. Butyryl-[acp] + Malonyl-[acyl-carrier protein] <=> 3-Oxohexanoyl-[acp] + CO2 + Acyl-carrier protein (R04952, EC 2.3.1.179). Catalysed by 3-oxoacyl-[acyl-carrier-protein] synthase II: fabF.
Step 6: 3-Oxohexanoyl-[acp] <=> (3R)-3-Hydroxyhexanoyl-[acyl-carrier protein]. (3R)-3-Hydroxyhexanoyl-[acyl-carrier protein] + NADP+ <=> 3-Oxohexanoyl-[acp] + NADPH + H+ (R04953, EC 1.1.1.100). Catalysed by 3-oxoacyl-[acyl-carrier protein] reductase: DSM112329_01252.
Step 7: (3R)-3-Hydroxyhexanoyl-[acyl-carrier protein] <=> trans-Hex-2-enoyl-[acp]. Reaction R04954.
Step 8: trans-Hex-2-enoyl-[acp] <=> Hexanoyl-[acp]. Reaction R04955 or R04956.
Step 9: Hexanoyl-[acp] + Malonyl-[acyl-carrier protein] => 3-Oxooctanoyl-[acp]. Hexanoyl-[acp] + Malonyl-[acyl-carrier protein] <=> 3-Oxooctanoyl-[acp] + CO2 + Acyl-carrier protein (R04957, EC 2.3.1.179). Catalysed by 3-oxoacyl-[acyl-carrier-protein] synthase II: fabF.
Step 10: 3-Oxooctanoyl-[acp] <=> (3R)-3-Hydroxyoctanoyl-[acyl-carrier protein]. (3R)-3-Hydroxyoctanoyl-[acyl-carrier protein] + NADP+ <=> 3-Oxooctanoyl-[acp] + NADPH + H+ (R04536, EC 1.1.1.100). Catalysed by 3-oxoacyl-[acyl-carrier protein] reductase: DSM112329_01252.
Step 11: (3R)-3-Hydroxyoctanoyl-[acyl-carrier protein] <=> trans-Oct-2-enoyl-[acp]. Reaction R04537.
Step 12: trans-Oct-2-enoyl-[acp] <=> Octanoyl-[acp]. Reaction R04958 or R04959.
Step 13: Octanoyl-[acp] + Malonyl-[acyl-carrier protein] => 3-Oxodecanoyl-[acp]. Octanoyl-[acp] + Malonyl-[acyl-carrier protein] <=> 3-Oxodecanoyl-[acp] + CO2 + Acyl-carrier protein (R04960, EC 2.3.1.179). Catalysed by 3-oxoacyl-[acyl-carrier-protein] synthase II: fabF.
Step 14: 3-Oxodecanoyl-[acp] <=> (3R)-3-Hydroxydecanoyl-[acyl-carrier protein]. (3R)-3-Hydroxydecanoyl-[acyl-carrier protein] + NADP+ <=> 3-Oxodecanoyl-[acp] + NADPH (R04534, EC 1.1.1.100). Catalysed by 3-oxoacyl-[acyl-carrier protein] reductase: DSM112329_01252.
Step 15: (3R)-3-Hydroxydecanoyl-[acyl-carrier protein] <=> trans-Dec-2-enoyl-[acp]. Reaction R04535.
Step 16: trans-Dec-2-enoyl-[acp] <=> Decanoyl-[acp]. Reaction R04961 or R04962.
Step 17: Decanoyl-[acp] + Malonyl-[acyl-carrier protein] => 3-Oxododecanoyl-[acp]. Decanoyl-[acp] + Malonyl-[acyl-carrier protein] <=> 3-Oxododecanoyl-[acp] + CO2 + Acyl-carrier protein (R04963, EC 2.3.1.179). Catalysed by 3-oxoacyl-[acyl-carrier-protein] synthase II: fabF.
Step 18: 3-Oxododecanoyl-[acp] <=> (3R)-3-Hydroxydodecanoyl-[acyl-carrier protein]. (3R)-3-Hydroxydodecanoyl-[acyl-carrier protein] + NADP+ <=> 3-Oxododecanoyl-[acp] + NADPH + H+ (R04964, EC 1.1.1.100). Catalysed by 3-oxoacyl-[acyl-carrier protein] reductase: DSM112329_01252.
Step 19: (3R)-3-Hydroxydodecanoyl-[acyl-carrier protein] <=> trans-Dodec-2-enoyl-[acp]. Reaction R04965.
Step 20: trans-Dodec-2-enoyl-[acp] <=> Dodecanoyl-[acyl-carrier protein]. Reaction R04724 or R04725.
Step 21: Dodecanoyl-[acyl-carrier protein] + Malonyl-[acyl-carrier protein] => 3-Oxotetradecanoyl-[acp]. Dodecanoyl-[acyl-carrier protein] + Malonyl-[acyl-carrier protein] <=> 3-Oxotetradecanoyl-[acp] + CO2 + Acyl-carrier protein (R04726, EC 2.3.1.179). Catalysed by 3-oxoacyl-[acyl-carrier-protein] synthase II: fabF.
Step 22: 3-Oxotetradecanoyl-[acp] <=> (3R)-3-Hydroxytetradecanoyl-[acyl-carrier protein]. (3R)-3-Hydroxytetradecanoyl-[acyl-carrier protein] + NADP+ <=> 3-Oxotetradecanoyl-[acp] + NADPH + H+ (R04566, EC 1.1.1.100). Catalysed by 3-oxoacyl-[acyl-carrier protein] reductase: DSM112329_01252.
Step 23: (3R)-3-Hydroxytetradecanoyl-[acyl-carrier protein] <=> trans-Tetradec-2-enoyl-[acp]. Reaction R04568.
Step 24: trans-Tetradec-2-enoyl-[acp] <=> Tetradecanoyl-[acp]. Reaction R04966 or R04967.
Step 25: Tetradecanoyl-[acp] + Malonyl-[acyl-carrier protein] => 3-Oxohexadecanoyl-[acp]. Tetradecanoyl-[acp] + Malonyl-[acyl-carrier protein] <=> 3-Oxohexadecanoyl-[acp] + CO2 + Acyl-carrier protein (R04968, EC 2.3.1.179). Catalysed by 3-oxoacyl-[acyl-carrier-protein] synthase II: fabF.
Step 26: 3-Oxohexadecanoyl-[acp] <=> (3R)-3-Hydroxypalmitoyl-[acyl-carrier protein]. (3R)-3-Hydroxypalmitoyl-[acyl-carrier protein] + NADP+ <=> 3-Oxohexadecanoyl-[acp] + NADPH + H+ (R04543, EC 1.1.1.100). Catalysed by 3-oxoacyl-[acyl-carrier protein] reductase: DSM112329_01252.
Step 27: (3R)-3-Hydroxypalmitoyl-[acyl-carrier protein] <=> trans-Hexadec-2-enoyl-[acp]. Reaction R04544.
Step 28: trans-Hexadec-2-enoyl-[acp] <=> Hexadecanoyl-[acp]. Reaction R04969 or R04970.

[Fatty acid biosynthesis, initiation (module M00082, partly present)]
Step 1: Acetyl-CoA <=> Malonyl-CoA. ATP + Acetyl-CoA + HCO3- <=> ADP + Orthophosphate + Malonyl-CoA (R00742, EC 6.4.1.2). Catalysed by acetyl-CoA carboxylase biotin carboxyl carrier protein: yngHB (DSM112329_01414); acetyl-CoA/propionyl-CoA/long-chain acyl-CoA carboxylase, biotin carboxylase, biotin carboxyl carrier protein: carB_2 (DSM112329_05013).
Step 2: Malonyl-CoA => Malonyl-[acyl-carrier protein]. Malonyl-CoA + Acyl-carrier protein <=> CoA + Malonyl-[acyl-carrier protein] (R01626, EC 2.3.1.39). Catalysed by [acyl-carrier-protein] S-malonyltransferase: fabD (DSM112329_04445).
Step 3: From the substrate of step 1: Acetyl-CoA => Acetyl-[acyl-carrier protein]. Reaction R01624.
Step 4: Acetyl-[acyl-carrier protein] + Malonyl-[acyl-carrier protein] => Acetoacetyl-[acp]. Reaction R04355 (fabF), as in step 1 of module M00083.
- Alternative to steps 3-4: Acetyl-CoA + Malonyl-[acyl-carrier protein] => Acetoacetyl-[acp]. Acetyl-CoA + Malonyl-[acyl-carrier protein] <=> Acetoacetyl-[acp] + CoA + CO2 (R10707, EC 2.3.1.180). Catalysed by 3-oxoacyl-[acyl-carrier-protein] synthase III: fabH (DSM112329_04446).

[Further reactions]
- Hexadecanoic acid => Palmitoyl-CoA. ATP + Hexadecanoic acid + CoA <=> AMP + Palmitoyl-CoA + Diphosphate (R01280, EC 6.2.1.3). Catalysed by long-chain-fatty-acid---CoA ligase: DSM112329_01344.
- Acyl-[acyl-carrier protein] + Malonyl-[acyl-carrier protein] => 3-Oxoacyl-[acyl-carrier protein]. Acyl-[acyl-carrier protein] + Malonyl-[acyl-carrier protein] <=> 3-Oxoacyl-[acyl-carrier protein] + CO2 + Acyl-carrier protein (R02768, EC 2.3.1.179). Catalysed by 3-oxoacyl-[acyl-carrier-protein] synthase II: fabF.
- 3-Oxoacyl-[acyl-carrier protein] <=> (3R)-3-Hydroxyacyl-[acyl-carrier protein]. (3R)-3-Hydroxyacyl-[acyl-carrier protein] + NADP+ <=> 3-Oxoacyl-[acyl-carrier protein] + NADPH + H+ (R02767, EC 1.1.1.100). Catalysed by 3-oxoacyl-[acyl-carrier protein] reductase: DSM112329_01252.
- Hexadecanoyl-[acp] + Malonyl-[acyl-carrier protein] => 3-Oxostearoyl-[acp]. Hexadecanoyl-[acp] + Malonyl-[acyl-carrier protein] <=> 3-Oxostearoyl-[acp] + Acyl-carrier protein + CO2 (R07762, EC 2.3.1.179). Catalysed by 3-oxoacyl-[acyl-carrier-protein] synthase II: fabF.
- 3-Oxostearoyl-[acp] <=> (3R)-3-Hydroxyoctadecanoyl-[acyl-carrier protein]. 3-Oxostearoyl-[acp] + NADPH + H+ <=> (3R)-3-Hydroxyoctadecanoyl-[acyl-carrier protein] + NADP+ (R07763, EC 1.1.1.100). Catalysed by 3-oxoacyl-[acyl-carrier protein] reductase: DSM112329_01252.
- Long-chain fatty acid => Long-chain acyl-CoA. ATP + Long-chain fatty acid + CoA <=> AMP + Diphosphate + Long-chain acyl-CoA (R00390, EC 6.2.1.3). Catalysed by long-chain-fatty-acid---CoA ligase: DSM112329_01344.

[Modules complete in this genome]
- beta-Oxidation, acyl-CoA synthesis (M00086)
- Fatty acid biosynthesis, elongation (M00083)
